# Cell division > plastid division > plastidic peptidoglycan system > UDP-N-acetylmuramic acid formation > enzyme MurB

Organism: Solanum lycopersicum
Source: MapMan bin assignment (MapMan store resource 539)

Genes assigned to this bin (2):
- Solyc02g063180
- Solyc02g063190

Identifier: 13.5.5.1.2
Parent bin: Cell division > plastid division > plastidic peptidoglycan system > UDP-N-acetylmuramic acid formation
